Transport reactions in Danio rerio (part 23 of 23)
Subsystem of Zebrafish-GEM, a genome-scale metabolic model of Danio rerio, version 2.1.0. It holds 3972 reactions and 510 genes.

3857. Transport of 15(S)-HPETE, Diffusion (MAR11570)
   15(S)-HPETE [extracellular] => 15(S)-HPETE [cytosol]
   Evidence: PMID 17494091, 17164132, 8593700

3858. Transport of 5-Amino-4-Oxopentanoate, Proton Symport (MAR09985), EC 3.1.1.4
   5-aminolevulinate [cytosol] + 2 H+ [cytosol] <=> 5-aminolevulinate [extracellular] + 2 H+ [extracellular]
   Genes: slc15a1a or slc15a1b
   Evidence: PMID 19789362

3859. 5-Aminolevulinate Transport in via Proton Symport (MAR11307)
   5-aminolevulinate [extracellular] + H+ [extracellular] => 5-aminolevulinate [cytosol] + H+ [cytosol]
   Genes: slc15a1a or slc15a1b or slc36a1
   Evidence: PMID 19789362

3860. transport of omega-muricholic acid (cytosol to extracellular) (MAR10082)
   ATP [cytosol] + H2O [cytosol] + omega-muricholic acid [cytosol] => ADP [cytosol] + H+ [cytosol] + Pi [cytosol] + omega-muricholic acid [extracellular]
   Genes: abcb11b or abcc3
   Evidence: PMID 17404808, 19498215

3861. transport of omega-muricholic acid (cytosol to extracellular) (MAR10118)
   2 Na+ [extracellular] + omega-muricholic acid [extracellular] => 2 Na+ [cytosol] + omega-muricholic acid [cytosol]
   Genes: slc10a1
   Evidence: PMID 17404808, 19498215

3862. transport of dehydrocholic acid (cytosol to extracellular) (MAR10110)
   ATP [cytosol] + H2O [cytosol] + dehydrocholic acid [cytosol] => ADP [cytosol] + H+ [cytosol] + Pi [cytosol] + dehydrocholic acid [extracellular]
   Genes: abcb11b or abcc3
   Evidence: PMID 17404808, 19498215

3863. transport of dehydrocholic acid (cytosol to extracellular) (MAR10120)
   2 Na+ [extracellular] + dehydrocholic acid [extracellular] => 2 Na+ [cytosol] + dehydrocholic acid [cytosol]
   Genes: slc10a1
   Evidence: PMID 17404808, 19498215

3864. transport of tauro-hyodeoxycholic acid (cytosol to extracellular) (MAR10125)
   ATP [cytosol] + H2O [cytosol] + tauro-hyodeoxycholic acid [cytosol] => ADP [cytosol] + H+ [cytosol] + Pi [cytosol] + tauro-hyodeoxycholic acid [extracellular]
   Genes: abcb11b or abcc3
   Evidence: PMID 17404808, 19498215

3865. transport of tauro-hyodeoxycholic acid (cytosol to extracellular) (MAR10127)
   2 Na+ [extracellular] + tauro-hyodeoxycholic acid [extracellular] => 2 Na+ [cytosol] + tauro-hyodeoxycholic acid [cytosol]
   Genes: slc10a1
   Evidence: PMID 17404808, 19498215

3866. Transport of 11, 12-EET, FATP (MAR10146)
   11,12-EET [cytosol] + ATP [cytosol] + H2O [cytosol] => 11,12-EET [extracellular] + ADP [cytosol] + H+ [cytosol] + Pi [cytosol]
   Evidence: PMID 23104810

3867. Transport of 11, 12-EET, Diffusion (MAR11574)
   11,12-EET [extracellular] => 11,12-EET [cytosol]
   Evidence: PMID 17494091, 17164132, 8593700

3868. Transport of 14, 15-EET, Active Transport (MAR10147)
   14,15-EET [cytosol] + ATP [cytosol] + H2O [cytosol] => 14,15-EET [extracellular] + ADP [cytosol] + H+ [cytosol] + Pi [cytosol]
   Evidence: PMID 9831619, 5555776, 23104810

3869. Transport of 14, 15-EET, Diffusion (MAR11575)
   14,15-EET [extracellular] => 14,15-EET [cytosol]
   Evidence: PMID 17494091, 17164132, 8593700

3870. Transport of 12S-HHT, FATP (MAR10154)
   12(S)-HHT [cytosol] + ATP [cytosol] + H2O [cytosol] => 12(S)-HHT [extracellular] + ADP [cytosol] + H+ [cytosol] + Pi [cytosol]
   Evidence: PMID 24653705, 9831619, 5555776, 23104810

3871. Transport of 12S-HHT by Diffusion (MAR11576)
   12(S)-HHT [extracellular] => 12(S)-HHT [cytosol]
   Evidence: PMID 17494091, 17164132, 8593700

3872. Transport of 15-Hydroxy- (8Z, 11Z, 13E)-Eicosatrienoate, Active Transport (MAR10165)
   15(S)-HETrE [cytosol] + ATP [cytosol] + H2O [cytosol] => 15(S)-HETrE [extracellular] + ADP [cytosol] + H+ [cytosol] + Pi [cytosol]
   Evidence: PMID 24653705, 9831619, 5555776, 23104810

3873. Transport of 15-Hydroxy- (8Z, 11Z, 13E)-Eicosatrienoate, Active (MAR11578)
   15(S)-HETrE [extracellular] + ATP [cytosol] + H2O [cytosol] => 15(S)-HETrE [cytosol] + ADP [cytosol] + H+ [cytosol] + Pi [cytosol]
   Genes: slc27a2b or slc27a6 or slc27a1a or slc27a4
   Evidence: PMID 16868315, 17901542, 16357361, 17495600

3874. Transport of 15(S)-HEPE, Active Transport (MAR10171)
   15(S)-HEPE [cytosol] + ATP [cytosol] + H2O [cytosol] => 15(S)-HEPE [extracellular] + ADP [cytosol] + H+ [cytosol] + Pi [cytosol]
   Evidence: PMID 24653705, 9831619, 5555776, 23104810

3875. Transport of 15(S)-HEPE, Diffusion (MAR11579)
   15(S)-HEPE [extracellular] => 15(S)-HEPE [cytosol]
   Evidence: PMID 17494091, 17164132, 8593700

3876. Transport of 14, 15-DIHETE, Active Transport (MAR10173)
   14,15-DiHETE [cytosol] + ATP [cytosol] + H2O [cytosol] => 14,15-DiHETE [extracellular] + ADP [cytosol] + H+ [cytosol] + Pi [cytosol]
   Evidence: PMID 24653705, 9831619, 5555776, 23104810

3877. Transport of 14, 15-DIHETE, Diffusion (MAR11580)
   14,15-DiHETE [extracellular] => 14,15-DiHETE [cytosol]
   Evidence: PMID 17494091, 17164132, 8593700

3878. Transport of Thromboxane B2 (MAR10407)
   ATP [cytosol] + H2O [cytosol] + thromboxane B2 [cytosol] => ADP [cytosol] + H+ [cytosol] + Pi [cytosol] + thromboxane B2 [extracellular]
   Evidence: PMID 15070098

3879. Transport of L-Normetanephrine (MAR10479)
   normetanephrine [extracellular] <=> normetanephrine [cytosol]
   Evidence: PMID 24870542

3880. L-Normetanephrine Seceretion via Secretory Vesicle (ATP Driven) (MAR11314)
   2 ATP [cytosol] + 2 H2O [cytosol] + 3 normetanephrine [cytosol] => 2 ADP [cytosol] + 2 H+ [cytosol] + 3 normetanephrine [extracellular] + 2 Pi [cytosol]
   Evidence: PMID 21749716

3881. N-Acetylneuraminate Proton Symport (MAR11308), EC 3.1.4.12
   H+ [extracellular] + N-acetylneuraminate [extracellular] => H+ [cytosol] + N-acetylneuraminate [cytosol]
   Evidence: PMID 21749716

3882. N-Acetylneuraminate Export (MAR11323)
   N-acetylneuraminate [cytosol] => N-acetylneuraminate [extracellular]
   Evidence: PMID 25901891

3883. ABC-type xenobiotic transporter (MAR11587), EC 7.6.2.2, 7.6.2.1
   ATP [cytosol] + H2O [cytosol] + 1-Docosahexenoylglycerophosphocholine (Delta 4, 7, 10, 13, 16, 19), Sn1-Lpc (22:6) [cytosol] => ADP [cytosol] + H+ [cytosol] + Pi [cytosol] + 1-Docosahexenoylglycerophosphocholine (Delta 4, 7, 10, 13, 16, 19), Sn1-Lpc (22:6) [extracellular]
   Genes: abcb4 or atp8b1 or atp8b4 or abca1a or abca1b or atp10a
   Evidence: PMID 9070263, 11355874, 25947375

3884. ABC-type xenobiotic transporter (MAR11674), EC 7.6.2.2, 7.6.2.1
   1-Docosahexenoylglycerophosphocholine (Delta 4, 7, 10, 13, 16, 19), Sn1-Lpc (22:6) [extracellular] => 1-Docosahexenoylglycerophosphocholine (Delta 4, 7, 10, 13, 16, 19), Sn1-Lpc (22:6) [cytosol]
   Evidence: PMID 10856719

3885. Transport of 2-Linoleoylglycerophosphocholine (MAR11588), EC 7.6.2.2, 7.6.2.1
   ATP [cytosol] + H2O [cytosol] + 2-Linoleoylglycerophosphocholine [cytosol] => ADP [cytosol] + H+ [cytosol] + Pi [cytosol] + 2-Linoleoylglycerophosphocholine [extracellular]
   Genes: abcb4 or atp8b1 or atp8b4 or abca1a or abca1b or atp10a
   Evidence: PMID 9070263, 11355874, 25947375

3886. Transport of 2-Linoleoylglycerophosphocholine, Vescicular (MAR11653)
   2-Linoleoylglycerophosphocholine [extracellular] => 2-Linoleoylglycerophosphocholine [cytosol]
   Evidence: PMID 10856719

3887. Transport of 2-Oleoylglycerophosphocholine (MAR11589), EC 7.6.2.2, 7.6.2.1
   ATP [cytosol] + H2O [cytosol] + 2-Oleoylglycerophosphocholine [cytosol] => ADP [cytosol] + H+ [cytosol] + Pi [cytosol] + 2-Oleoylglycerophosphocholine [extracellular]
   Genes: abcb4 or atp8b1 or atp8b4 or abca1a or abca1b or atp10a
   Evidence: PMID 9070263, 11355874, 25947375

3888. Transport of 2-Oleoylglycerophosphocholine, Vescicular (MAR11654)
   2-Oleoylglycerophosphocholine [extracellular] => 2-Oleoylglycerophosphocholine [cytosol]
   Evidence: PMID 10856719

3889. Transport of 2-Stearoylglycerophosphocholine (MAR11590), EC 7.6.2.2, 7.6.2.1
   ATP [cytosol] + H2O [cytosol] + 2-Stearoylglycerophosphocholine [cytosol] => ADP [cytosol] + H+ [cytosol] + Pi [cytosol] + 2-Stearoylglycerophosphocholine [extracellular]
   Genes: abcb4 or atp8b1 or atp8b4 or abca1a or abca1b or atp10a
   Evidence: PMID 9070263, 11355874, 25947375

3890. Transport of 2-Stearoylglycerophosphocholine, Vescicular (MAR11655)
   2-Stearoylglycerophosphocholine [extracellular] => 2-Stearoylglycerophosphocholine [cytosol]
   Evidence: PMID 10856719

3891. Transport of 1-Arachidonoyl-Glycero-3-Phosphocholine (MAR11591), EC 7.6.2.2, 7.6.2.1
   ATP [cytosol] + H2O [cytosol] + 1-Arachidonoyl-Glycero-3-Phosphocholine [cytosol] => ADP [cytosol] + H+ [cytosol] + Pi [cytosol] + 1-Arachidonoyl-Glycero-3-Phosphocholine [extracellular]
   Genes: abcb4 or atp8b1 or atp8b4 or abca1a or abca1b or atp10a
   Evidence: PMID 9070263, 11355874, 25947375

3892. Transport of 1-Arachidonoyl-Glycero-3-Phosphocholine, Vescicular (MAR11656)
   1-Arachidonoyl-Glycero-3-Phosphocholine [extracellular] => 1-Arachidonoyl-Glycero-3-Phosphocholine [cytosol]
   Evidence: PMID 10856719

3893. Transport of 1-Docosahexaenoylglycerophosphocholine (MAR11592), EC 7.6.2.2, 7.6.2.1
   ATP [cytosol] + H2O [cytosol] + 1-Docosahexaenoylglycerophosphocholine [cytosol] => ADP [cytosol] + H+ [cytosol] + Pi [cytosol] + 1-Docosahexaenoylglycerophosphocholine [extracellular]
   Genes: abcb4 or atp8b1 or atp8b4 or abca1a or abca1b or atp10a
   Evidence: PMID 9070263, 11355874, 25947375

3894. Transport of 1-Docosahexaenoylglycerophosphocholine, Vescicular (MAR11657)
   1-Docosahexaenoylglycerophosphocholine [extracellular] => 1-Docosahexaenoylglycerophosphocholine [cytosol]
   Evidence: PMID 10856719

3895. Transport of 1-Eicosadienoylglycerophosphocholine (Delta 11, 14) (MAR11593), EC 7.6.2.2, 7.6.2.1
   ATP [cytosol] + H2O [cytosol] + 1-Eicosadienoylglycerophosphocholine (Delta 11,14) [cytosol] => ADP [cytosol] + H+ [cytosol] + Pi [cytosol] + 1-Eicosadienoylglycerophosphocholine (Delta 11,14) [extracellular]
   Genes: abcb4 or atp8b1 or atp8b4 or abca1a or abca1b or atp10a
   Evidence: PMID 9070263, 11355874, 25947375

3896. Transport of 1-Eicosadienoylglycerophosphocholine (Delta 11, 14), Vescicular (MAR11658)
   1-Eicosadienoylglycerophosphocholine (Delta 11,14) [extracellular] => 1-Eicosadienoylglycerophosphocholine (Delta 11,14) [cytosol]
   Evidence: PMID 10856719

3897. Transport of 1-Eicosatrienoylglycerophosphocholine (Delta 11, 14, 17) (MAR11594), EC 7.6.2.2, 7.6.2.1
   ATP [cytosol] + H2O [cytosol] + 1-Eicosatrienoylglycerophosphocholine (Delta 11, 14, 17) [cytosol] => ADP [cytosol] + H+ [cytosol] + Pi [cytosol] + 1-Eicosatrienoylglycerophosphocholine (Delta 11, 14, 17) [extracellular]
   Genes: abcb4 or atp8b1 or atp8b4 or abca1a or abca1b or atp10a
   Evidence: PMID 9070263, 11355874, 25947375

3898. transport of 1-Eicosatrienoylglycerophosphocholine (cytosol to extracellular) (MAR11659)
   1-Eicosatrienoylglycerophosphocholine (Delta 11, 14, 17) [extracellular] => 1-Eicosatrienoylglycerophosphocholine (Delta 11, 14, 17) [cytosol]
   Evidence: PMID 10856719

3899. Transport of 1-Heptadecanoylglycerophosphocholine (MAR11595), EC 7.6.2.2, 7.6.2.1
   ATP [cytosol] + H2O [cytosol] + 1-Heptadecanoylglycerophosphocholine [cytosol] => ADP [cytosol] + H+ [cytosol] + Pi [cytosol] + 1-Heptadecanoylglycerophosphocholine [extracellular]
   Genes: abcb4 or atp8b1 or atp8b4 or abca1a or abca1b or atp10a
   Evidence: PMID 9070263, 11355874, 25947375

3900. Transport of 1-Heptadecanoylglycerophosphocholine, Vescicular (MAR11660)
   1-Heptadecanoylglycerophosphocholine [extracellular] => 1-Heptadecanoylglycerophosphocholine [cytosol]
   Evidence: PMID 10856719

3901. Transport of 1-Linoleoylglycerophosphocholine (Delta 9, 12) (MAR11596), EC 7.6.2.2, 7.6.2.1
   ATP [cytosol] + H2O [cytosol] + 1-Linoleoylglycerophosphocholine (Delta 9,12) [cytosol] => ADP [cytosol] + H+ [cytosol] + Pi [cytosol] + 1-Linoleoylglycerophosphocholine (Delta 9,12) [extracellular]
   Genes: abcb4 or atp8b1 or atp8b4 or abca1a or abca1b or atp10a
   Evidence: PMID 9070263, 11355874, 25947375

3902. Transport of 1-Linoleoylglycerophosphocholine (Delta 9, 12), Vescicular (MAR11661), EC 7.6.2.2, 7.6.2.1
   1-Linoleoylglycerophosphocholine (Delta 9,12) [extracellular] => 1-Linoleoylglycerophosphocholine (Delta 9,12) [cytosol]
   Evidence: PMID 10856719

3903. Transport of 1-Myristoylglycerophosphocholine (MAR11597), EC 7.6.2.2, 7.6.2.1
   ATP [cytosol] + H2O [cytosol] + 1-Myristoylglycerophosphocholine [cytosol] => ADP [cytosol] + H+ [cytosol] + Pi [cytosol] + 1-Myristoylglycerophosphocholine [extracellular]
   Genes: abcb4 or atp8b1 or atp8b4 or abca1a or abca1b or atp10a
   Evidence: PMID 9070263, 11355874, 25947375

3904. Transport of 1-Myristoylglycerophosphocholine, Vescicular (MAR11662)
   1-Myristoylglycerophosphocholine [extracellular] => 1-Myristoylglycerophosphocholine [cytosol]
   Evidence: PMID 10856719

3905. Transport of 1-Pentadecanoylglycerophosphocholine, Sn1-Lpc (15:0) (MAR11598), EC 7.6.2.2, 7.6.2.1
   ATP [cytosol] + H2O [cytosol] + 1-Pentadecanoylglycerophosphocholine, Sn1-Lpc (15:0) [cytosol] => ADP [cytosol] + H+ [cytosol] + Pi [cytosol] + 1-Pentadecanoylglycerophosphocholine, Sn1-Lpc (15:0) [extracellular]
   Genes: abcb4 or atp8b1 or atp8b4 or abca1a or abca1b or atp10a
   Evidence: PMID 9070263, 11355874, 25947375

3906. Transport of 1-Pentadecanoylglycerophosphocholine, Sn1-Lpc (15:0), Vescicular (MAR11663)
   1-Pentadecanoylglycerophosphocholine, Sn1-Lpc (15:0) [extracellular] => 1-Pentadecanoylglycerophosphocholine, Sn1-Lpc (15:0) [cytosol]
   Evidence: PMID 10856719

3907. transport of 1-Octadeca-Trienoylglycerophosphocholine (cytosol to extracellular) (MAR11599), EC 7.6.2.2, 7.6.2.1
   ATP [cytosol] + H2O [cytosol] + 1-Octadeca-Trienoylglycerophosphocholine, Sn1-Lpc (18:3, Delta 9, 12, 15) [cytosol] => ADP [cytosol] + H+ [cytosol] + Pi [cytosol] + 1-Octadeca-Trienoylglycerophosphocholine, Sn1-Lpc (18:3, Delta 9, 12, 15) [extracellular]
   Genes: abcb4 or atp8b1 or atp8b4 or abca1a or abca1b or atp10a
   Evidence: PMID 9070263, 11355874, 25947375

3908. transport of 1-Octadeca-Trienoylglycerophosphocholine (cytosol to extracellular) (MAR11664)
   1-Octadeca-Trienoylglycerophosphocholine, Sn1-Lpc (18:3, Delta 9, 12, 15) [extracellular] => 1-Octadeca-Trienoylglycerophosphocholine, Sn1-Lpc (18:3, Delta 9, 12, 15) [cytosol]
   Evidence: PMID 10856719

3909. transport of 1-Octadeca-Trienoylglycerophosphocholine (cytosol to extracellular) (MAR11600), EC 7.6.2.2, 7.6.2.1
   ATP [cytosol] + H2O [cytosol] + 1-Octadeca-Trienoylglycerophosphocholine, Sn1-Lpc (18:3, Delta 6, 9, 12) [cytosol] => ADP [cytosol] + H+ [cytosol] + Pi [cytosol] + 1-Octadeca-Trienoylglycerophosphocholine, Sn1-Lpc (18:3, Delta 6, 9, 12) [extracellular]
   Genes: abcb4 or atp8b1 or atp8b4 or abca1a or abca1b or atp10a
   Evidence: PMID 9070263, 11355874, 25947375

3910. transport of 1-Octadeca-Trienoylglycerophosphocholine (cytosol to extracellular) (MAR11665)
   1-Octadeca-Trienoylglycerophosphocholine, Sn1-Lpc (18:3, Delta 6, 9, 12) [extracellular] => 1-Octadeca-Trienoylglycerophosphocholine, Sn1-Lpc (18:3, Delta 6, 9, 12) [cytosol]
   Evidence: PMID 10856719

3911. Transport of 1-NoNADecanoylglycerophosphocholine, Sn1-Lpc (19:0) (MAR11601), EC 7.6.2.2, 7.6.2.1
   ATP [cytosol] + H2O [cytosol] + 1-Nonadecanoylglycerophosphocholine, Sn1-Lpc (19:0) [cytosol] => ADP [cytosol] + H+ [cytosol] + Pi [cytosol] + 1-Nonadecanoylglycerophosphocholine, Sn1-Lpc (19:0) [extracellular]
   Genes: abcb4 or atp8b1 or atp8b4 or abca1a or abca1b or atp10a
   Evidence: PMID 9070263, 11355874, 25947375

3912. Transport of 1-NoNADecanoylglycerophosphocholine, Sn1-Lpc (19:0), Vescicular (MAR11666), EC 7.6.2.2, 7.6.2.1
   1-Nonadecanoylglycerophosphocholine, Sn1-Lpc (19:0) [extracellular] => 1-Nonadecanoylglycerophosphocholine, Sn1-Lpc (19:0) [cytosol]
   Evidence: PMID 10856719

3913. Transport of 1-Eicosenoylglycerophosphocholine (Delta 11) , Sn1-Lpc (20:1) (MAR11602), EC 7.6.2.2, 7.6.2.1
   ATP [cytosol] + H2O [cytosol] + 1-Eicosenoylglycerophosphocholine (Delta 11) ,Sn1-Lpc (20:1) [cytosol] => ADP [cytosol] + H+ [cytosol] + Pi [cytosol] + 1-Eicosenoylglycerophosphocholine (Delta 11) ,Sn1-Lpc (20:1) [extracellular]
   Genes: abcb4 or atp8b1 or atp8b4 or abca1a or abca1b or atp10a
   Evidence: PMID 9070263, 11355874, 25947375

3914. transport of 1-Eicosenoylglycerophosphocholine... (cytosol to extracellular) (MAR11667), EC 7.6.2.2, 7.6.2.1
   1-Eicosenoylglycerophosphocholine (Delta 11) ,Sn1-Lpc (20:1) [extracellular] => 1-Eicosenoylglycerophosphocholine (Delta 11) ,Sn1-Lpc (20:1) [cytosol]
   Evidence: PMID 10856719

3915. ABC-type xenobiotic transporter (MAR11603), EC 7.6.2.2, 7.6.2.1
   ATP [cytosol] + H2O [cytosol] + 1-Dihomo-Linolenoylglycerophosphocholine (20:3, Delta 8, 11, 14), Lysopc A C20:3 [cytosol] => ADP [cytosol] + H+ [cytosol] + Pi [cytosol] + 1-Dihomo-Linolenoylglycerophosphocholine (20:3, Delta 8, 11, 14), Lysopc A C20:3 [extracellular]
   Genes: abcb4 or atp8b1 or atp8b4 or abca1a or abca1b or atp10a
   Evidence: PMID 9070263, 11355874, 25947375

3916. ABC-type xenobiotic transporter (MAR11668), EC 7.6.2.2, 7.6.2.1
   1-Dihomo-Linolenoylglycerophosphocholine (20:3, Delta 8, 11, 14), Lysopc A C20:3 [extracellular] => 1-Dihomo-Linolenoylglycerophosphocholine (20:3, Delta 8, 11, 14), Lysopc A C20:3 [cytosol]
   Evidence: PMID 10856719

3917. transport of 1-Eicosatetraenoylglycerophosphocholine... (cytosol to extracellular) (MAR11604), EC 7.6.2.2, 7.6.2.1
   ATP [cytosol] + H2O [cytosol] + 1-Eicosatetraenoylglycerophosphocholine (Delta 8, 11, 14, 17), Sn1-Lpc (20:4) [cytosol] => ADP [cytosol] + H+ [cytosol] + Pi [cytosol] + 1-Eicosatetraenoylglycerophosphocholine (Delta 8, 11, 14, 17), Sn1-Lpc (20:4) [extracellular]
   Genes: abcb4 or atp8b1 or atp8b4 or abca1a or abca1b or atp10a
   Evidence: PMID 9070263, 11355874, 25947375

3918. ABC-type xenobiotic transporter (MAR11669), EC 7.6.2.2, 7.6.2.1
   1-Eicosatetraenoylglycerophosphocholine (Delta 8, 11, 14, 17), Sn1-Lpc (20:4) [extracellular] => 1-Eicosatetraenoylglycerophosphocholine (Delta 8, 11, 14, 17), Sn1-Lpc (20:4) [cytosol]
   Evidence: PMID 10856719

3919. ABC-type xenobiotic transporter (MAR11605), EC 7.6.2.2, 7.6.2.1
   ATP [cytosol] + H2O [cytosol] + 1-Eicosapentenoylglycerophosphocholine (Delta 5, 8, 11, 14, 17), Sn1-Lpc (20:5) [cytosol] => ADP [cytosol] + H+ [cytosol] + Pi [cytosol] + 1-Eicosapentenoylglycerophosphocholine (Delta 5, 8, 11, 14, 17), Sn1-Lpc (20:5) [extracellular]
   Genes: abcb4 or atp8b1 or atp8b4 or abca1a or abca1b or atp10a
   Evidence: PMID 9070263, 11355874, 25947375

3920. ABC-type xenobiotic transporter (MAR11670), EC 7.6.2.2, 7.6.2.1
   1-Eicosapentenoylglycerophosphocholine (Delta 5, 8, 11, 14, 17), Sn1-Lpc (20:5) [extracellular] => 1-Eicosapentenoylglycerophosphocholine (Delta 5, 8, 11, 14, 17), Sn1-Lpc (20:5) [cytosol]
   Evidence: PMID 10856719

3921. transport of 1-Docosatetraenoylglycerophosphocholine... (cytosol to extracellular) (MAR11606), EC 7.6.2.2, 7.6.2.1
   ATP [cytosol] + H2O [cytosol] + 1-Docosatetraenoylglycerophosphocholine (Delta 7, 10, 13, 16), Sn1-Lpc (22:4) [cytosol] => ADP [cytosol] + H+ [cytosol] + Pi [cytosol] + 1-Docosatetraenoylglycerophosphocholine (Delta 7, 10, 13, 16), Sn1-Lpc (22:4) [extracellular]
   Genes: abcb4 or atp8b1 or atp8b4 or abca1a or abca1b or atp10a
   Evidence: PMID 9070263, 11355874, 25947375

3922. ABC-type xenobiotic transporter (MAR11671), EC 7.6.2.2, 7.6.2.1
   1-Docosatetraenoylglycerophosphocholine (Delta 7, 10, 13, 16), Sn1-Lpc (22:4) [extracellular] => 1-Docosatetraenoylglycerophosphocholine (Delta 7, 10, 13, 16), Sn1-Lpc (22:4) [cytosol]
   Evidence: PMID 10856719

3923. ABC-type xenobiotic transporter (MAR11607), EC 7.6.2.2, 7.6.2.1
   ATP [cytosol] + H2O [cytosol] + 1-Docosapentenoylglycerophosphocholine (Delta 7, 10, 13, 16, 19), Sn1-Lpc (22:5)-W3 [cytosol] => ADP [cytosol] + H+ [cytosol] + Pi [cytosol] + 1-Docosapentenoylglycerophosphocholine (Delta 7, 10, 13, 16, 19), Sn1-Lpc (22:5)-W3 [extracellular]
   Genes: abcb4 or atp8b1 or atp8b4 or abca1a or abca1b or atp10a
   Evidence: PMID 9070263, 11355874, 25947375

3924. ABC-type xenobiotic transporter (MAR11672), EC 7.6.2.2, 7.6.2.1
   1-Docosapentenoylglycerophosphocholine (Delta 7, 10, 13, 16, 19), Sn1-Lpc (22:5)-W3 [extracellular] => 1-Docosapentenoylglycerophosphocholine (Delta 7, 10, 13, 16, 19), Sn1-Lpc (22:5)-W3 [cytosol]
   Evidence: PMID 10856719

3925. ABC-type xenobiotic transporter (MAR11608), EC 7.6.2.2, 7.6.2.1
   ATP [cytosol] + H2O [cytosol] + 1-Docosapentenoylglycerophosphocholine (Delta 4, 7, 10, 13, 16), Sn1-Lpc (22:5)-W6 [cytosol] => ADP [cytosol] + H+ [cytosol] + Pi [cytosol] + 1-Docosapentenoylglycerophosphocholine (Delta 4, 7, 10, 13, 16), Sn1-Lpc (22:5)-W6 [extracellular]
   Genes: abcb4 or atp8b1 or atp8b4 or abca1a or abca1b or atp10a
   Evidence: PMID 9070263, 11355874, 25947375

3926. ABC-type xenobiotic transporter (MAR11673), EC 7.6.2.2, 7.6.2.1
   1-Docosapentenoylglycerophosphocholine (Delta 4, 7, 10, 13, 16), Sn1-Lpc (22:5)-W6 [extracellular] => 1-Docosapentenoylglycerophosphocholine (Delta 4, 7, 10, 13, 16), Sn1-Lpc (22:5)-W6 [cytosol]
   Evidence: PMID 10856719

3927. Transport of 1-Lignocericylglycerophosphocholine (24:0), Lysopc A C24 (MAR11609), EC 7.6.2.2, 7.6.2.1
   ATP [cytosol] + H2O [cytosol] + 1-Lignocericylglycerophosphocholine (24:0), Lysopc A C24 [cytosol] => ADP [cytosol] + H+ [cytosol] + Pi [cytosol] + 1-Lignocericylglycerophosphocholine (24:0), Lysopc A C24 [extracellular]
   Genes: abcb4 or atp8b1 or atp8b4 or abca1a or abca1b or atp10a
   Evidence: PMID 9070263, 11355874, 25947375

3928. transport of 1-Lignocericylglycerophosphocholine (cytosol to extracellular) (MAR11675), EC 7.6.2.2, 7.6.2.1
   1-Lignocericylglycerophosphocholine (24:0), Lysopc A C24 [extracellular] => 1-Lignocericylglycerophosphocholine (24:0), Lysopc A C24 [cytosol]
   Evidence: PMID 10856719

3929. Transport of 1-Oleoylglycerophosphocholine (Delta 9) (MAR11610), EC 7.6.2.2, 7.6.2.1
   ATP [cytosol] + H2O [cytosol] + 1-Oleoylglycerophosphocholine (Delta 9) [cytosol] => ADP [cytosol] + H+ [cytosol] + Pi [cytosol] + 1-Oleoylglycerophosphocholine (Delta 9) [extracellular]
   Genes: abcb4 or atp8b1 or atp8b4 or abca1a or abca1b or atp10a
   Evidence: PMID 9070263, 11355874, 25947375

3930. Transport of 1-Oleoylglycerophosphocholine (Delta 9), Vescicular (MAR11676), EC 7.6.2.2, 7.6.2.1
   1-Oleoylglycerophosphocholine (Delta 9) [extracellular] => 1-Oleoylglycerophosphocholine (Delta 9) [cytosol]
   Evidence: PMID 10856719

3931. Transport of 1-Palmitoleoylglycerophosphocholine (Delta 9) (MAR11611), EC 7.6.2.2, 7.6.2.1
   ATP [cytosol] + H2O [cytosol] + 1-Palmitoleoylglycerophosphocholine (Delta 9) [cytosol] => ADP [cytosol] + H+ [cytosol] + Pi [cytosol] + 1-Palmitoleoylglycerophosphocholine (Delta 9) [extracellular]
   Genes: abcb4 or atp8b1 or atp8b4 or abca1a or abca1b or atp10a
   Evidence: PMID 9070263, 11355874, 25947375

3932. Transport of 1-Palmitoleoylglycerophosphocholine (Delta 9), Vescicular (MAR11678), EC 7.6.2.2, 7.6.2.1
   1-Palmitoleoylglycerophosphocholine (Delta 9) [extracellular] => 1-Palmitoleoylglycerophosphocholine (Delta 9) [cytosol]
   Evidence: PMID 10856719

3933. Transport of 1-Stearoylglycerophosphocholine (MAR11612), EC 7.6.2.2, 7.6.2.1
   ATP [cytosol] + H2O [cytosol] + 1-Stearoylglycerophosphocholine [cytosol] => ADP [cytosol] + H+ [cytosol] + Pi [cytosol] + 1-Stearoylglycerophosphocholine [extracellular]
   Genes: abcb4 or atp8b1 or atp8b4 or abca1a or abca1b or atp10a
   Evidence: PMID 9070263, 11355874, 25947375

3934. Transport of 1-Stearoylglycerophosphocholine, Vescicular (MAR11679), EC 7.6.2.2, 7.6.2.1
   1-Stearoylglycerophosphocholine [extracellular] => 1-Stearoylglycerophosphocholine [cytosol]
   Evidence: PMID 10856719

3935. Transport of 1-Didecanoylglycerophosphoethanolamine (C12:0 Pe) (MAR11613), EC 7.6.2.1
   ATP [cytosol] + H2O [cytosol] + 1-Didecanoylglycerophosphoethanolamine (C12:0 Pe) [cytosol] => ADP [cytosol] + H+ [cytosol] + Pi [cytosol] + 1-Didecanoylglycerophosphoethanolamine (C12:0 Pe) [extracellular]
   Genes: atp11a or atp11c
   Evidence: PMID 25947375

3936. Transport of 1-Didecanoylglycerophosphoethanolamine (C12:0 Pe), Vescicular (MAR11680), EC 7.6.2.2, 7.6.2.1
   1-Didecanoylglycerophosphoethanolamine (C12:0 Pe) [extracellular] => 1-Didecanoylglycerophosphoethanolamine (C12:0 Pe) [cytosol]
   Evidence: PMID 10856719

3937. Transport of 1-Tridecanoylglycerophosphoethanolamine (C13:0 Pe) (MAR11614), EC 7.6.2.1
   ATP [cytosol] + H2O [cytosol] + 1-Tridecanoylglycerophosphoethanolamine (C13:0 Pe) [cytosol] => ADP [cytosol] + H+ [cytosol] + Pi [cytosol] + 1-Tridecanoylglycerophosphoethanolamine (C13:0 Pe) [extracellular]
   Genes: atp11a or atp11c
   Evidence: PMID 25947375

3938. Transport of 1-Tridecanoylglycerophosphoethanolamine (C13:0 Pe), Vescicular (MAR11681), EC 7.6.2.2, 7.6.2.1
   1-Tridecanoylglycerophosphoethanolamine (C13:0 Pe) [extracellular] => 1-Tridecanoylglycerophosphoethanolamine (C13:0 Pe) [cytosol]
   Evidence: PMID 10856719

3939. Transport of 1-Myristoylglycerophosphoethanolamine (C14:0 Pe) (MAR11615), EC 7.6.2.1
   ATP [cytosol] + H2O [cytosol] + 1-Myristoylglycerophosphoethanolamine (C14:0 Pe) [cytosol] => ADP [cytosol] + H+ [cytosol] + Pi [cytosol] + 1-Myristoylglycerophosphoethanolamine (C14:0 Pe) [extracellular]
   Genes: atp11a or atp11c
   Evidence: PMID 25947375

3940. Transport of 1-Myristoylglycerophosphoethanolamine (C14:0 Pe), Vescicular (MAR11682), EC 7.6.2.2, 7.6.2.1
   1-Myristoylglycerophosphoethanolamine (C14:0 Pe) [extracellular] => 1-Myristoylglycerophosphoethanolamine (C14:0 Pe) [cytosol]
   Evidence: PMID 10856719

3941. Transport of 1-Pentadecanoylglycerophosphoethanolamine (C15:0 Pe) (MAR11616), EC 7.6.2.1
   ATP [cytosol] + H2O [cytosol] + 1-Pentadecanoylglycerophosphoethanolamine (C15:0 Pe) [cytosol] => ADP [cytosol] + H+ [cytosol] + Pi [cytosol] + 1-Pentadecanoylglycerophosphoethanolamine (C15:0 Pe) [extracellular]
   Genes: atp11a or atp11c
   Evidence: PMID 25947375

3942. Transport of 1-Pentadecanoylglycerophosphoethanolamine (C15:0 Pe), Vescicular (MAR11683), EC 7.6.2.2, 7.6.2.1
   1-Pentadecanoylglycerophosphoethanolamine (C15:0 Pe) [extracellular] => 1-Pentadecanoylglycerophosphoethanolamine (C15:0 Pe) [cytosol]
   Evidence: PMID 10856719

3943. Transport of 1-Hexadecenoylglycerophosphoethanolamine (C16:1 Pe, Delta 9) (MAR11617), EC 7.6.2.1
   ATP [cytosol] + H2O [cytosol] + 1-Hexadecenoylglycerophosphoethanolamine (C16:1 Pe, Delta 9) [cytosol] => ADP [cytosol] + H+ [cytosol] + Pi [cytosol] + 1-Hexadecenoylglycerophosphoethanolamine (C16:1 Pe, Delta 9) [extracellular]
   Genes: atp11a or atp11c
   Evidence: PMID 25947375

3944. transport of 1-Hexadecenoylglycerophosphoethanolamine (cytosol to extracellular) (MAR11684), EC 7.6.2.2, 7.6.2.1
   1-Hexadecenoylglycerophosphoethanolamine (C16:1 Pe, Delta 9) [extracellular] => 1-Hexadecenoylglycerophosphoethanolamine (C16:1 Pe, Delta 9) [cytosol]
   Evidence: PMID 10856719

3945. Transport of 1-Heptadecanoylglycerophosphoethanolamine (C17:0 Pe) (MAR11618), EC 7.6.2.1
   ATP [cytosol] + H2O [cytosol] + 1-Heptadecanoylglycerophosphoethanolamine (C17:0 Pe) [cytosol] => ADP [cytosol] + H+ [cytosol] + Pi [cytosol] + 1-Heptadecanoylglycerophosphoethanolamine (C17:0 Pe) [extracellular]
   Genes: atp11a or atp11c
   Evidence: PMID 25947375

3946. Transport of 1-Heptadecanoylglycerophosphoethanolamine (C17:0 Pe), Vescicular (MAR11685), EC 7.6.2.2, 7.6.2.1
   1-Heptadecanoylglycerophosphoethanolamine (C17:0 Pe) [extracellular] => 1-Heptadecanoylglycerophosphoethanolamine (C17:0 Pe) [cytosol]
   Evidence: PMID 10856719

3947. 1-Eicosatrienoylglycerophosphoethanolamine (Delta 11, 14, 17), Lpe (20:3) (MAR11619), EC 7.6.2.1
   ATP [cytosol] + H2O [cytosol] + 1-Eicosatrienoylglycerophosphoethanolamine (Delta 11, 14, 17), Lpe (20:3) [cytosol] => ADP [cytosol] + H+ [cytosol] + Pi [cytosol] + 1-Eicosatrienoylglycerophosphoethanolamine (Delta 11, 14, 17), Lpe (20:3) [extracellular]
   Genes: atp11a or atp11c
   Evidence: PMID 25947375

3948. transport of 1-Eicosatrienoylglycerophosphoethanolami... (cytosol to extracellular) (MAR11686), EC 7.6.2.2, 7.6.2.1
   1-Eicosatrienoylglycerophosphoethanolamine (Delta 11, 14, 17), Lpe (20:3) [extracellular] => 1-Eicosatrienoylglycerophosphoethanolamine (Delta 11, 14, 17), Lpe (20:3) [cytosol]
   Evidence: PMID 10856719

3949. transport of 1-Docosahexenoylglyceroethanolamine... (cytosol to extracellular) (MAR11620), EC 7.6.2.1
   ATP [cytosol] + H2O [cytosol] + 1-Docosahexenoylglyceroethanolamine (Delta 4, 7, 10, 13, 16, 19), Lpe (22:6) [cytosol] => ADP [cytosol] + H+ [cytosol] + Pi [cytosol] + 1-Docosahexenoylglyceroethanolamine (Delta 4, 7, 10, 13, 16, 19), Lpe (22:6) [extracellular]
   Genes: atp11a or atp11c
   Evidence: PMID 25947375

3950. ABC-type xenobiotic transporter (MAR11687), EC 7.6.2.2, 7.6.2.1
   1-Docosahexenoylglyceroethanolamine (Delta 4, 7, 10, 13, 16, 19), Lpe (22:6) [extracellular] => 1-Docosahexenoylglyceroethanolamine (Delta 4, 7, 10, 13, 16, 19), Lpe (22:6) [cytosol]
   Evidence: PMID 10856719

3951. Transport of 2-Linoleoylglycerophosphoethanolamine (MAR11621), EC 7.6.2.1
   ATP [cytosol] + H2O [cytosol] + 2-Linoleoylglycerophosphoethanolamine [cytosol] => ADP [cytosol] + H+ [cytosol] + Pi [cytosol] + 2-Linoleoylglycerophosphoethanolamine [extracellular]
   Genes: atp11a or atp11c
   Evidence: PMID 25947375

3952. Transport of 2-Linoleoylglycerophosphoethanolamine, Vescicular (MAR11688), EC 7.6.2.2, 7.6.2.1
   2-Linoleoylglycerophosphoethanolamine [extracellular] => 2-Linoleoylglycerophosphoethanolamine [cytosol]
   Evidence: PMID 10856719

3953. Transport of 1-Arachidonoyl-Sn-Glycero-3-Phosphoethanolamine (MAR11622), EC 7.6.2.1
   ATP [cytosol] + H2O [cytosol] + 1-Arachidonoyl-Sn-Glycero-3-Phosphoethanolamine [cytosol] => ADP [cytosol] + H+ [cytosol] + Pi [cytosol] + 1-Arachidonoyl-Sn-Glycero-3-Phosphoethanolamine [extracellular]
   Genes: atp11a or atp11c
   Evidence: PMID 25947375

3954. Transport of 1-Arachidonoyl-Sn-Glycero-3-Phosphoethanolamine, Vescicular (MAR11689), EC 7.6.2.2, 7.6.2.1
   1-Arachidonoyl-Sn-Glycero-3-Phosphoethanolamine [extracellular] => 1-Arachidonoyl-Sn-Glycero-3-Phosphoethanolamine [cytosol]
   Evidence: PMID 10856719

3955. Transport of 1-Dihomo-Linolenoylglycerophosphoethanolamine (20:3, Delta 8, 11, 14) (MAR11623), EC 7.6.2.1
   ATP [cytosol] + H2O [cytosol] + 1-Dihomo-Linolenoylglycerophosphoethanolamine (20:3, Delta 8, 11, 14) [cytosol] => ADP [cytosol] + H+ [cytosol] + Pi [cytosol] + 1-Dihomo-Linolenoylglycerophosphoethanolamine (20:3, Delta 8, 11, 14) [extracellular]
   Genes: atp11a or atp11c
   Evidence: PMID 25947375

3956. ABC-type xenobiotic transporter (MAR11690), EC 7.6.2.2, 7.6.2.1
   1-Dihomo-Linolenoylglycerophosphoethanolamine (20:3, Delta 8, 11, 14) [extracellular] => 1-Dihomo-Linolenoylglycerophosphoethanolamine (20:3, Delta 8, 11, 14) [cytosol]
   Evidence: PMID 10856719

3957. Transport of 1-Linoleoylglycerophosphoethanolamine (Delta 9, 12) (MAR11624), EC 7.6.2.1
   ATP [cytosol] + H2O [cytosol] + 1-Linoleoylglycerophosphoethanolamine (Delta 9,12) [cytosol] => ADP [cytosol] + H+ [cytosol] + Pi [cytosol] + 1-Linoleoylglycerophosphoethanolamine (Delta 9,12) [extracellular]
   Genes: atp11a or atp11c
   Evidence: PMID 25947375

3958. Transport of 1-Linoleoylglycerophosphoethanolamine (Delta 9, 12), Vescicular (MAR11691), EC 7.6.2.2, 7.6.2.1
   1-Linoleoylglycerophosphoethanolamine (Delta 9,12) [extracellular] => 1-Linoleoylglycerophosphoethanolamine (Delta 9,12) [cytosol]
   Evidence: PMID 10856719

3959. Transport of 1-Palmitoylglycerophosphoethanolamine (MAR11625), EC 7.6.2.1
   ATP [cytosol] + H2O [cytosol] + 1-Palmitoylglycerophosphoethanolamine [cytosol] => ADP [cytosol] + H+ [cytosol] + Pi [cytosol] + 1-Palmitoylglycerophosphoethanolamine [extracellular]
   Genes: atp11a or atp11c
   Evidence: PMID 25947375

3960. Transport of 1-Palmitoylglycerophosphoethanolamine, Vescicular (MAR11693), EC 7.6.2.1
   1-Palmitoylglycerophosphoethanolamine [extracellular] => 1-Palmitoylglycerophosphoethanolamine [cytosol]
   Evidence: PMID 10856719

3961. Transport of 1-Oleoylglycerophosphoethanolamine (Delta 9) (MAR11626), EC 7.6.2.1
   ATP [cytosol] + H2O [cytosol] + 1-Oleoylglycerophosphoethanolamine (Delta 9) [cytosol] => ADP [cytosol] + H+ [cytosol] + Pi [cytosol] + 1-Oleoylglycerophosphoethanolamine (Delta 9) [extracellular]
   Genes: atp11a or atp11c
   Evidence: PMID 25947375

3962. Transport of 1-Oleoylglycerophosphoethanolamine (Delta 9), Vescicular (MAR11692), EC 7.6.2.1
   1-Oleoylglycerophosphoethanolamine (Delta 9) [extracellular] => 1-Oleoylglycerophosphoethanolamine (Delta 9) [cytosol]
   Evidence: PMID 10856719

3963. Transport of 1-Palmitoylglycerophosphocholine (MAR11627), EC 7.6.2.2, 7.6.2.1
   ATP [cytosol] + H2O [cytosol] + 1-Palmitoylglycerophosphocholine [cytosol] => ADP [cytosol] + H+ [cytosol] + Pi [cytosol] + 1-Palmitoylglycerophosphocholine [extracellular]
   Genes: abcb4 or atp8b1 or atp8b4 or abca1a or abca1b or atp10a
   Evidence: PMID 9070263, 11355874, 25947375

3964. Transport of 1-Palmitoylglycerophosphocholine, Vescicular (MAR11677), EC 7.6.2.2, 7.6.2.1
   1-Palmitoylglycerophosphocholine [extracellular] => 1-Palmitoylglycerophosphocholine [cytosol]
   Evidence: PMID 10856719

3965. Transport of 1-Stearoylglycerophosphoethanolamine (MAR11628), EC 7.6.2.1
   ATP [cytosol] + H2O [cytosol] + 1-Stearoylglycerophosphoethanolamine [cytosol] => ADP [cytosol] + H+ [cytosol] + Pi [cytosol] + 1-Stearoylglycerophosphoethanolamine [extracellular]
   Genes: atp11a or atp11c
   Evidence: PMID 25947375

3966. Transport of 1-Stearoylglycerophosphoethanolamine, Vescicular (MAR11694), EC 7.6.2.1
   1-Stearoylglycerophosphoethanolamine [extracellular] => 1-Stearoylglycerophosphoethanolamine [cytosol]
   Evidence: PMID 10856719

3967. Facilitated Diffusion via Aquaporin into Extracellular Space (MAR11775), EC 7.6.2.2
   methylamine [cytosol] <=> methylamine [extracellular]
   Genes: aqp8a.1
   Evidence: PMID 15948717

3968. Rh (methylamine) (MAR11803)
   H+ [cytosol] + methylamine [extracellular] <=> H+ [extracellular] + methylamine [cytosol]
   Genes: rhbg or rhcgb

3969. Uptake via Octn2 Transporter into Extracellular Space (MAR11808)
   hexadecenoylcarnitine(9) [extracellular] + Na+ [extracellular] => hexadecenoylcarnitine(9) [cytosol] + Na+ [cytosol]
   Genes: slc1a5 or slc22a21
   Evidence: PMID 9685390, 11306651

3970. Passive Diffusion into Extracellular Space (MAR11948)
   hexadecenoylcarnitine(9) [cytosol] <=> hexadecenoylcarnitine(9) [extracellular]
   Evidence: PMID 26037250

3971. Transport As Vitamin D (MAR11815)
   calcitriol [extracellular] => calcitriol [cytosol]
   Genes: scarb1 or cd36

3972. Assumed Passive Diffusion into Extracellular Space (MAR11964)
   calcitriol [cytosol] => calcitriol [extracellular]